Escherichia coli UPEC 26-1

Carbohydrate-active enzymes of this genome, by CAZy family (locus or protein name [GenBank protein]).
Taxonomy ID: 562
Lineage: cellular organisms; Bacteria; Pseudomonadati; Pseudomonadota; Gammaproteobacteria; Enterobacterales; Enterobacteriaceae; Escherichia
Glycoside Hydrolases (GH) in 48 proteins; GlycosylTransferases (GT) in 45 proteins; Polysaccharide Lyases (PL) in 2 proteins; Carbohydrate Esterases (CE) in 6 proteins; Carbohydrate-Binding Modules (CBM) in 9 proteins

GH1
  BB344_18535 [ANV95627.1]
  BB344_23630 [ANV97124.1]
  BB344_05735 [ANV93299.1]
GH2
  BB344_05450 [ANV93244.1]
  BB344_21975 [ANV96270.1]
  BB344_12030 (LacZ) [ANV94442.1]
GH3
  BB344_02080 [ANV92624.1]
  BB344_07975 [ANV93706.1]
GH4
  BB344_04840 [ANV93133.1]
  BB344_15830 [ANV95140.1]
GH8
  BB344_19630 [ANV95834.1]
GH13
  BB344_06585 [ANV93451.1]
  BB344_14830 [ANV94954.1]
  BB344_19410 [ANV95793.1]
  BB344_03835 [ANV92943.1]
GH23
  BB344_00095 [ANV92258.1]
  BB344_25420 [ANV96889.1]
  BB344_07245 (EmtA) [ANV93569.1]
  BB344_25520 [ANV96908.1]
  BB344_14150 [ANV94829.1]
  BB344_23305 [ANV96506.1]
GH23+CBM50+CBM50
  BB344_12955 [ANV94608.1]
GH24
  BB344_03365 [ANV92856.1]
  BB344_07610 [ANV93636.1]
  BB344_16500 [ANV95266.1]
GH25
  BB344_02240 [ANV92654.1]
GH31
  BB344_18970 [ANV95706.1]
GH33
  BB344_10605 [ANV94182.1]
GH36
  BB344_08870 [ANV93871.1]
GH37
  BB344_19695 [ANV95845.1]
  BB344_07200 [ANV93560.1]
GH63
  BB344_21955 [ANV96266.1]
GH65
  BB344_06550 [ANV93444.1]
GH73
  BB344_08105 [ANV93732.1]
  BB344_19415 [ANV95794.1]
GH77
  BB344_20305 [ANV95962.1]
GH102
  BB344_24115 [ANV96656.1]
GH103
  BB344_24670 [ANV96763.1]
GH104
  BB344_25320 [ANV96871.1]
GH186
  BB344_08270 (MdoG) [ANV93764.1]
  BB344_06250 (MdoD) [ANV93393.1]
GHnc
  BB344_26205 [ANV97256.1]
  BB344_08025 [ANV93716.1]
GT1
  BB344_08525 [ANV93807.1]
GT2
  BB344_01445 [ANV92506.1]
  BB344_08265 [ANV96989.1]
  BB344_19165 [ANV95745.1]
  BB344_02460 [ANV92698.1]
  BB344_08785 [ANV93854.1]
  BB344_08935 [ANV93882.1]
  BB344_02900 [ANV92781.1]
  BB344_02540 [ANV92714.1]
  BB344_19200 [ANV95752.1]
  BB344_11990 [ANV94435.1]
  BB344_02440 [ANV92694.1]
GT4
  BB344_02560 [ANV92718.1]
  BB344_02515 [ANV92709.1]
  BB344_02545 [ANV92715.1]
  BB344_02485 [ANV92703.1]
  BB344_19135 [ANV95739.1]
  BB344_02450 [ANV92696.1]
GT5
  BB344_20200 [ANV95942.1]
GT8
  BB344_19150 [ANV95742.1]
  BB344_19160 [ANV95744.1]
  BB344_19145 [ANV95741.1]
GT9
  BB344_19130 [ANV95738.1]
  BB344_19175 [ANV95747.1]
  BB344_19180 [ANV95748.1]
GT19
  BB344_13115 [ANV94633.1]
GT20
  BB344_03995 [ANV92972.1]
GT26
  BB344_18180 [ANV95564.1]
GT28
  BB344_13610 [ANV94729.1]
GT30
  BB344_19125 [ANV95737.1]
GT35
  BB344_20300 [ANV95961.1]
  BB344_20205 [ANV95943.1]
GT51
  BB344_00260 [ANV92289.1]
  BB344_21355 [ANV96155.1]
  BB344_20420 [ANV95983.1]
  BB344_13270 [ANV94664.1]
GT56
  BB344_18190 [ANV95566.1]
GT83
  BB344_01430 [ANV92503.1]
GT107+GT107
  BB344_22725 [ANV96407.1]
GT119
  BB344_13615 [ANV94730.1]
  BB344_10790 [ANV94212.1]
GT120
  BB344_18185 [ANV95565.1]
GT121
  BB344_19170 [ANV95746.1]
GT134
  BB344_02535 [ANV92713.1]
GTnc
  BB344_02550 [ANV92716.1]
PL9
  BB344_12665 [ANV94557.1]
PL22
  BB344_12685 [ANV94561.1]
CE4+GH153
  BB344_08930 (PgaB) [ANV93881.1]
CE8
  BB344_10140 [ANV94103.1]
CE9
  BB344_10630 [ANV94187.1]
  BB344_21700 [ANV96219.1]
CE11
  BB344_13580 [ANV94723.1]
CEnc
  BB344_14615 [ANV94914.1]
CBM5+CBM5+CBM5+CBM5+CBM5+GH18
  BB344_20690 [ANV96035.1]
CBM34+GH13
  BB344_11795 [ANV94403.1]
CBM48+GH13
  BB344_20185 [ANV95939.1]
  BB344_20190 [ANV95940.1]
CBM50
  BB344_24440 (NlpD) [ANV96719.1]
  BB344_24875 [ANV96796.1]
  BB344_04175 [ANV93008.1]
  BB344_23815 [ANV96601.1]